Organism: Quercus lobata
Source: MapMan bin assignment (PLAZA 5.0)

Genes assigned to this bin (1):
- THA1 (threonine aldolase 1)

MapMan bin: Amino acid metabolism > degradation > threonine > threonine aldolase
Identifier: 4.2.5.1
Parent bin: Amino acid metabolism > degradation > threonine
